Pathway: Peptidoglycan biosynthesis - Kribbella sp. CA-293567
KEGG pathway kri00550
Organism: Kribbella sp. CA-293567 (Prokaryotes > Bacteria > Actinomycetota > Kribbella)
Genes are placed on KEGG's reference pathway by orthology. The organism may not use every step.
Only part of this genome's gene assignments is listed here.
Class: Metabolism > Glycan biosynthesis and metabolism

Peptidoglycan is a macromolecule made of long aminosugar strands cross-linked by short peptides. It forms the cell wall in bacteria surrounding the cytoplasmic membrane. The glycan strands are typically comprised of repeating N-acetylglucosamine (GlcNAc) and N-acetylmuramic acid (MurNAc) disaccharides. Each MurNAc is linked to a peptide of three to five amino acid residues. Disaccharide subunits are first assembled on the cytoplasmic side of the bacterial membrane on a polyisoprenoid anchor (lipid I and II). Polymerization of disaccharide subunits by transglycosylases and cross-linking of glycan strands by transpeptidases occur on the other side of the membrane. Bacterial cell wall biosynthesis inhibitors form a major class of antibiotics.

Reactions
  UDP-N-acetylmuramate => UDP-N-acetylmuramoyl-L-alanine. ATP + UDP-N-acetylmuramate + L-Alanine <=> ADP + Orthophosphate + UDP-N-acetylmuramoyl-L-alanine (R03193, EC 6.3.2.8). Catalysed by UDP-N-acetylmuramate--alanine ligase: murC (OX958_21645).
  UDP-N-acetylmuramoyl-L-alanine => UDP-N-acetylmuramoyl-L-alanyl-D-glutamate. ATP + UDP-N-acetylmuramoyl-L-alanine + D-Glutamate <=> ADP + Orthophosphate + UDP-N-acetylmuramoyl-L-alanyl-D-glutamate (R02783, EC 6.3.2.9). Catalysed by UDP-N-acetylmuramoylalanine--D-glutamate ligase: murD (OX958_21660).
  UDP-N-acetylmuramoyl-L-alanyl-gamma-D-glutamyl-L-lysine + D-Alanyl-D-alanine => UDPMurNAc(oyl-L-Ala-D-gamma-Glu-L-Lys-D-Ala-D-Ala). ATP + UDP-N-acetylmuramoyl-L-alanyl-gamma-D-glutamyl-L-lysine + D-Alanyl-D-alanine <=> ADP + Orthophosphate + UDPMurNAc(oyl-L-Ala-D-gamma-Glu-L-Lys-D-Ala-D-Ala) (R04573, EC 6.3.2.10). Catalysed by UDP-N-acetylmuramoyl-tripeptide--D-alanyl-D-alanine ligase: OX958_21670.
  UDPMurNAc(oyl-L-Ala-D-gamma-Glu-L-Lys-D-Ala-D-Ala) + di-trans,poly-cis-Undecaprenyl phosphate => MurAc(oyl-L-Ala-D-gamma-Glu-L-Lys-D-Ala-D-Ala)-diphospho-undecaprenol. UDPMurNAc(oyl-L-Ala-D-gamma-Glu-L-Lys-D-Ala-D-Ala) + di-trans,poly-cis-Undecaprenyl phosphate <=> UMP + MurAc(oyl-L-Ala-D-gamma-Glu-L-Lys-D-Ala-D-Ala)-diphospho-undecaprenol (R05629, EC 2.7.8.13). Catalysed by phospho-N-acetylmuramoyl-pentapeptide-transferase: mraY (OX958_21665), mraY (OX958_35270).
  MurAc(oyl-L-Ala-D-gamma-Glu-L-Lys-D-Ala-D-Ala)-diphospho-undecaprenol => Undecaprenyl-diphospho-N-acetylmuramoyl-(N-acetylglucosamine)-L-alanyl-gamma-D-glutamyl-L-lysyl-D-alanyl-D-alanine. MurAc(oyl-L-Ala-D-gamma-Glu-L-Lys-D-Ala-D-Ala)-diphospho-undecaprenol + UDP-N-acetyl-alpha-D-glucosamine <=> Undecaprenyl-diphospho-N-acetylmuramoyl-(N-acetylglucosamine)-L-alanyl-gamma-D-glutamyl-L-lysyl-D-alanyl-D-alanine + UDP (R05662, EC 2.4.1.227). Catalysed by UDP-N-acetylglucosamine--N-acetylmuramyl-(pentapeptide) pyrophosphoryl-undecaprenol N-acetylglucosamine transferase: murG (OX958_21650).
  UDP-N-acetylmuramoyl-L-alanyl-gamma-D-glutamyl-meso-2,6-diaminopimelate + D-Alanyl-D-alanine => UDP-N-acetylmuramoyl-L-alanyl-D-glutamyl-6-carboxy-L-lysyl-D-alanyl-D-alanine. ATP + UDP-N-acetylmuramoyl-L-alanyl-gamma-D-glutamyl-meso-2,6-diaminopimelate + D-Alanyl-D-alanine <=> ADP + Orthophosphate + UDP-N-acetylmuramoyl-L-alanyl-D-glutamyl-6-carboxy-L-lysyl-D-alanyl-D-alanine (R04617, EC 6.3.2.10). Catalysed by UDP-N-acetylmuramoyl-tripeptide--D-alanyl-D-alanine ligase: OX958_21670.
  UDP-N-acetylmuramoyl-L-alanyl-D-glutamyl-6-carboxy-L-lysyl-D-alanyl-D-alanine + di-trans,poly-cis-Undecaprenyl phosphate => Undecaprenyl-diphospho-N-acetylmuramoyl-L-alanyl-D-glutamyl-meso-2,6-diaminopimeloyl-D-alanyl-D-alanine. UDP-N-acetylmuramoyl-L-alanyl-D-glutamyl-6-carboxy-L-lysyl-D-alanyl-D-alanine + di-trans,poly-cis-Undecaprenyl phosphate <=> UMP + Undecaprenyl-diphospho-N-acetylmuramoyl-L-alanyl-D-glutamyl-meso-2,6-diaminopimeloyl-D-alanyl-D-alanine (R05630, EC 2.7.8.13). Catalysed by phospho-N-acetylmuramoyl-pentapeptide-transferase: mraY.
  Undecaprenyl-diphospho-N-acetylmuramoyl-L-alanyl-D-glutamyl-meso-2,6-diaminopimeloyl-D-alanyl-D-alanine => Undecaprenyl-diphospho-N-acetylmuramoyl-(N-acetylglucosamine)-L-alanyl-D-glutamyl-meso-2,6-diaminopimeloyl-D-alanyl-D-alanine. Undecaprenyl-diphospho-N-acetylmuramoyl-L-alanyl-D-glutamyl-meso-2,6-diaminopimeloyl-D-alanyl-D-alanine + UDP-N-acetyl-alpha-D-glucosamine <=> Undecaprenyl-diphospho-N-acetylmuramoyl-(N-acetylglucosamine)-L-alanyl-D-glutamyl-meso-2,6-diaminopimeloyl-D-alanyl-D-alanine + UDP (R05032, EC 2.4.1.227). Catalysed by UDP-N-acetylglucosamine--N-acetylmuramyl-(pentapeptide) pyrophosphoryl-undecaprenol N-acetylglucosamine transferase: murG.
  trans,trans-Farnesyl diphosphate => di-trans,poly-cis-Undecaprenyl diphosphate. trans,trans-Farnesyl diphosphate + 8 Isopentenyl diphosphate <=> di-trans,poly-cis-Undecaprenyl diphosphate + 8 Diphosphate (R06447, EC 2.5.1.31). Catalysed by undecaprenyl diphosphate synthase: OX958_24350.

Other genes on the map
  ftsW (OX958_21655): putative lipid II flippase FtsW [K03588; EC 2.4.99.28]
  mrdA (OX958_25185): penicillin-binding protein 2 [K05515; EC 3.4.16.4]
  rodA (OX958_25180): peptidoglycan glycosyltransferase [K05837; EC 2.4.99.28]
